A KEGG organism pathway
Organism: Flagellimonas rhodophyticola (Prokaryotes > Bacteria > Bacteroidota > Flagellimonas)
Genes are placed on KEGG's reference pathway by orthology. The organism may not use every step.
Only part of this genome's gene assignments is listed here.

## Reactions
* L-Tyrosine <=> 3-(4-Hydroxyphenyl)pyruvate. L-Tyrosine + 2-Oxoglutarate <=> 3-(4-Hydroxyphenyl)pyruvate + L-Glutamate (R00734, EC 2.6.1.9). Catalysed by histidinol-phosphate aminotransferase: hisC (ACOKFG_06175), hisC (ACOKFG_11285).

Name of this pathway: Novobiocin biosynthesis - Flagellimonas rhodophyticola
KEGG pathway frh00401
Class: Metabolism > Biosynthesis of other secondary metabolites
